Organism: Collinsella aerofaciens C11, genome GCF_003856815.1 (Actinomycetota); 3 of 14 orthologous groups of one pathway present.

- GlnS, Glutamyl-tRNA synthetase (COG0008; EC 6.1.1.17): CV096_RS05140 (WP_124786199.1, 491 aa), CV096_RS08990 (WP_231501535.1, 298 aa)
  tRNA(Glu) + L-glutamate + ATP = L-glutamyl-tRNA(Glu) + AMP + diphosphate
- HemN, Coproporphyrinogen III oxidase, SAM-dependent (COG0635; EC 1.3.98.3): CV096_RS04585 (WP_124786154.1, 410 aa)
  coproporphyrinogen III + 2 S-adenosyl-L-methionine = protoporphyrinogen IX + 2 5'-deoxyadenosine + 2 L-methionine + 2 CO2
- FldA, Protoporphyrinogen IX dehydrogenase (menaquionone) (COG0716; EC 1.3.5.3): CV096_RS03195 (WP_117637360.1, 253 aa), CV096_RS06875 (WP_124786382.1, 139 aa), CV096_RS08735 (WP_117772910.1, 194 aa), CV096_RS09710 (WP_117773858.1, 183 aa)
  protoporphyrinogen IX + 3 a quinone = protoporphyrin IX + 3 a quinol
Not found in this genome: HemA (COG0373), HemL (COG0001), HemB (COG0113), HemC (COG0181), HemD (COG1587), HemE (COG0407), HemF (COG0408), HemY (COG1232), HemJ (COG1981), HemH (COG0276), CysG2 (COG1648)

Pathway or system: Heme biosynthesis.
